L-serine biosynthesis in Arenibacter palladensis

Class: Amino-acid biosynthesis. Proteins placed by automatic annotation (unreviewed entries).

Sub-pathway: L-serine from 3-phospho-D-glycerate
Step 1 of 3: phosphoglycerate dehydrogenase (EC 1.1.1.95); 2-oxoglutarate reductase (EC 1.1.1.399). Genes: SAMN03080594_10915 (A0A1M5FDI0)
  (2R)-3-phosphoglycerate + NAD(+) = 3-phosphooxypyruvate + NADH + H(+) [RHEA:12641]
  (R)-2-hydroxyglutarate + NAD(+) = 2-oxoglutarate + NADH + H(+) [RHEA:49612]
Step 2 of 3: phosphoserine transaminase (EC 2.6.1.52). Genes: serC (SAMN03080594_102501, A0A1M4YM82)
  O-phospho-L-serine + 2-oxoglutarate = 3-phosphooxypyruvate + L-glutamate [RHEA:14329]
  4-(phosphooxy)-L-threonine + 2-oxoglutarate = (R)-3-hydroxy-2-oxo-4-phosphooxybutanoate + L-glutamate [RHEA:16573]
